Pathway: Thiamine metabolism - Tenacibaculum mesophilum
KEGG pathway tmp00730
Organism: Tenacibaculum mesophilum (Prokaryotes > Bacteria > Bacteroidota > Tenacibaculum)
Derived from the reference map by orthology, which does not show that the pathway is active here.
Only part of this genome's gene assignments is listed here.
Class: Metabolism > Metabolism of cofactors and vitamins

[Thiamine biosynthesis, prokaryotes, AIR (+ DXP/tyrosine) => TMP/TPP (module M00127, partly present)]
1. Sulfur-carrier protein => Adenylyl-[sulfur-carrier protein]. Reaction R07459.
2. Adenylyl-[sulfur-carrier protein] => Thiocarboxy-[sulfur-carrier protein]. Reaction R07461.
3. New starting compound: L-Tyrosine => Iminoglycine. L-Tyrosine + S-Adenosyl-L-methionine + Reduced acceptor <=> Iminoglycine + 4-Cresol + 5'-Deoxyadenosine + L-Methionine + Acceptor (R10246, EC 4.1.99.19). Catalysed by 2-iminoacetate synthase: thiH (F9Y86_12225).
4. 1-Deoxy-D-xylulose 5-phosphate + Iminoglycine + Thiocarboxy-[sulfur-carrier protein] => 2-[(2R,5Z)-2-Carboxy-4-methylthiazol-5(2H)-ylidene]ethyl phosphate. 1-Deoxy-D-xylulose 5-phosphate + Iminoglycine + Thiocarboxy-[sulfur-carrier protein] <=> 2-[(2R,5Z)-2-Carboxy-4-methylthiazol-5(2H)-ylidene]ethyl phosphate + Sulfur-carrier protein + 2 H2O (R10247, EC 2.8.1.10). Catalysed by thiazole synthase: F9Y86_12220.
5. 2-[(2R,5Z)-2-Carboxy-4-methylthiazol-5(2H)-ylidene]ethyl phosphate => 2-(2-Carboxy-4-methylthiazol-5-yl)ethyl phosphate. Reaction R09977.
6. New starting compound: Aminoimidazole ribotide => 4-Amino-2-methyl-5-(phosphooxymethyl)pyrimidine. Aminoimidazole ribotide + S-Adenosyl-L-methionine <=> 4-Amino-2-methyl-5-(phosphooxymethyl)pyrimidine + 5'-Deoxyadenosine + L-Methionine + Formate + CO (R03472, EC 4.1.99.17). Catalysed by phosphomethylpyrimidine synthase: thiC (F9Y86_12200).
7. 4-Amino-2-methyl-5-(phosphooxymethyl)pyrimidine => 4-Amino-5-hydroxymethyl-2-methylpyrimidine diphosphate. ATP + 4-Amino-2-methyl-5-(phosphooxymethyl)pyrimidine <=> ADP + 4-Amino-5-hydroxymethyl-2-methylpyrimidine diphosphate (R04509, EC 2.7.4.7). Catalysed by hydroxymethylpyrimidine/phosphomethylpyrimidine kinase: F9Y86_12210.
8. 4-Amino-5-hydroxymethyl-2-methylpyrimidine diphosphate + 2-(2-Carboxy-4-methylthiazol-5-yl)ethyl phosphate => Thiamin monophosphate. 4-Amino-5-hydroxymethyl-2-methylpyrimidine diphosphate + 2-(2-Carboxy-4-methylthiazol-5-yl)ethyl phosphate <=> Thiamin monophosphate + Diphosphate + CO2 (R10712, EC 2.5.1.3). Catalysed by thiamine-phosphate pyrophosphorylase: F9Y86_12205, thiE (F9Y86_12215).
9. Thiamin monophosphate => Thiamin diphosphate. ATP + Thiamin monophosphate <=> ADP + Thiamin diphosphate (R00617, EC 2.7.4.16). Catalysed by thiamine-monophosphate kinase: thiL (F9Y86_09220).

[Thiamine salvage pathway, HMP/HET => TMP (module M00899, partly present)]
1. 5-(2-Hydroxyethyl)-4-methylthiazole => 4-Methyl-5-(2-phosphooxyethyl)thiazole. Reaction R04448.
2. New starting compound: 4-Amino-5-hydroxymethyl-2-methylpyrimidine => 4-Amino-2-methyl-5-(phosphooxymethyl)pyrimidine. ATP + 4-Amino-5-hydroxymethyl-2-methylpyrimidine <=> ADP + 4-Amino-2-methyl-5-(phosphooxymethyl)pyrimidine (R03471, EC 2.7.1.49). Catalysed by hydroxymethylpyrimidine/phosphomethylpyrimidine kinase: F9Y86_12210.
3. 4-Amino-2-methyl-5-(phosphooxymethyl)pyrimidine => 4-Amino-5-hydroxymethyl-2-methylpyrimidine diphosphate. Reaction R04509 (F9Y86_12210), as in step 7 of module M00127.
4. 4-Amino-5-hydroxymethyl-2-methylpyrimidine diphosphate + 4-Methyl-5-(2-phosphooxyethyl)thiazole => Thiamin monophosphate. 4-Amino-5-hydroxymethyl-2-methylpyrimidine diphosphate + 4-Methyl-5-(2-phosphooxyethyl)thiazole <=> Diphosphate + Thiamin monophosphate (R03223, EC 2.5.1.3). Catalysed by thiamine-phosphate pyrophosphorylase: F9Y86_12205, thiE.

[Further reactions]
* Glycine => Iminoglycine. Glycine + Oxygen <=> Iminoglycine + Hydrogen peroxide (R07463, EC 1.4.3.19). Catalysed by glycine oxidase: F9Y86_10800.
* Thiamin monophosphate => Thiamine. Thiamin monophosphate + H2O <=> Thiamine + Orthophosphate (R02135, EC 3.1.3.1, 3.1.3.100). Catalysed by alkaline phosphatase: F9Y86_03520; ribosome biogenesis GTPase / thiamine phosphate phosphatase: rsgA (F9Y86_10505).
* Thiamin diphosphate => Thiamin monophosphate. Thiamin diphosphate + H2O <=> Thiamin monophosphate + Orthophosphate (R00615, EC 3.6.1.-). Catalysed by ribosome biogenesis GTPase / thiamine phosphate phosphatase: rsgA.
* Thiamin diphosphate => Thiamin triphosphate. Thiamin diphosphate + ADP <=> Thiamin triphosphate + AMP (R11319, EC 2.7.4.3). Catalysed by adenylate kinase: F9Y86_04880, F9Y86_14635.
* D-Glyceraldehyde 3-phosphate + Pyruvate => 1-Deoxy-D-xylulose 5-phosphate. Pyruvate + D-Glyceraldehyde 3-phosphate <=> 1-Deoxy-D-xylulose 5-phosphate + CO2 (R05636, EC 2.2.1.7). Catalysed by 1-deoxy-D-xylulose-5-phosphate synthase: dxs (F9Y86_07135).
* [Enzyme]-cysteine + L-Cysteine => [Enzyme]-S-sulfanylcysteine. [Enzyme]-cysteine + L-Cysteine <=> [Enzyme]-S-sulfanylcysteine + L-Alanine (R07460, EC 2.8.1.7). Catalysed by cysteine desulfurase: F9Y86_02185.
